Pathway: Brassinosteroid biosynthesis - Erigeron canadensis (horseweed)
KEGG pathway ecad00905
Organism: Erigeron canadensis (horseweed) (Eukaryotes > Plants > Eudicots > Daisy family)
Projected from a reference pathway through KEGG orthologs, so not all of it need apply to this organism.
Class: Metabolism > Metabolism of terpenoids and polyketides

Castasterone biosynthesis, plants, campesterol => castasterone (module M00371, complete in this genome)
1. Campesterol => 22alpha-Hydroxy-campesterol. Campesterol + Oxygen + [Reduced NADPH---hemoprotein reductase] <=> 22alpha-Hydroxy-campesterol + [Oxidized NADPH---hemoprotein reductase] + H2O (R07445, EC 1.14.14.178). Catalysed by steroid 22S-hydroxylase: 122579500; steroid 22S-hydroxylase: 122598110.
2. 22alpha-Hydroxy-campesterol => (22S)-22-Hydroxycampest-4-en-3-one. 22alpha-Hydroxy-campesterol + [Reduced NADPH---hemoprotein reductase] + Oxygen <=> (22S)-22-Hydroxycampest-4-en-3-one + [Oxidized NADPH---hemoprotein reductase] + 2 H2O (R07446, EC 1.14.19.79). Catalysed by 3beta,22alpha-dihydroxysteroid 3-dehydrogenase: 122585038, 122586969.
3. (22S)-22-Hydroxycampest-4-en-3-one => 22alpha-Hydroxy-5alpha-campestan-3-one. (22S)-22-Hydroxycampest-4-en-3-one + NADPH + H+ <=> 22alpha-Hydroxy-5alpha-campestan-3-one + NADP+ (R07447, EC 1.3.1.22). Catalysed by steroid 5-alpha-reductase: 122582486.
4. 22alpha-Hydroxy-5alpha-campestan-3-one => 3-Dehydro-6-deoxoteasterone. 22alpha-Hydroxy-5alpha-campestan-3-one + [Reduced NADPH---hemoprotein reductase] + Oxygen <=> 3-Dehydro-6-deoxoteasterone + [Oxidized NADPH---hemoprotein reductase] + H2O (R07791, EC 1.14.14.147). Catalysed by 3-epi-6-deoxocathasterone 23-monooxygenase: 122579553; 3-epi-6-deoxocathasterone 23-monooxygenase: 122596266.
5. 3-Dehydro-6-deoxoteasterone <=> 6-Deoxotyphasterol. Reaction R07473. No gene is listed for this step.
6. 6-Deoxotyphasterol => 6-Deoxocastasterone. 6-Deoxotyphasterol + NADPH + H+ + Oxygen <=> 6-Deoxocastasterone + NADP+ + H2O (R07474, EC 1.14.-.-). Catalysed by typhasterol/6-deoxotyphasterol 2alpha-hydroxylase: 122590039, 122596792, 122598478.
7. 6-Deoxocastasterone => 6alpha-Hydroxycastasterone. 6-Deoxocastasterone + Oxygen + [Reduced NADPH---hemoprotein reductase] <=> 6alpha-Hydroxycastasterone + H2O + [Oxidized NADPH---hemoprotein reductase] (R07450, EC 1.14.14.179). Catalysed by brassinosteroid 6-oxygenase: 122579005, 122589730.
8. 6alpha-Hydroxycastasterone => Castasterone. 6alpha-Hydroxycastasterone + Oxygen + [Reduced NADPH---hemoprotein reductase] <=> Castasterone + 2 H2O + [Oxidized NADPH---hemoprotein reductase] (R07451, EC 1.14.14.179). Catalysed by brassinosteroid 6-oxygenase: 122579005, 122589730.

Further reactions
  Campest-4-en-3-one => 5alpha-Campestan-3-one. Campest-4-en-3-one + NADPH + H+ <=> 5alpha-Campestan-3-one + NADP+ (R07429, EC 1.3.1.22). Catalysed by steroid 5-alpha-reductase: 122582486.
  5alpha-Campestan-3-one => 22alpha-Hydroxy-5alpha-campestan-3-one. 5alpha-Campestan-3-one + Oxygen + [Reduced NADPH---hemoprotein reductase] <=> 22alpha-Hydroxy-5alpha-campestan-3-one + [Oxidized NADPH---hemoprotein reductase] + H2O (R07453, EC 1.14.14.178). Catalysed by steroid 22S-hydroxylase: 122579500; steroid 22S-hydroxylase: 122598110.
  6-Deoxocathasterone => 6-Deoxoteasterone. 6-Deoxocathasterone + Oxygen <=> 6-Deoxoteasterone + H2O (R07448, EC 1.14.-.-). Catalysed by 3-epi-6-deoxocathasterone 23-monooxygenase: 122579553; 3-epi-6-deoxocathasterone 23-monooxygenase: 122596266.
  3-Dehydro-6-deoxoteasterone => 3-Dehydroteasterone. 3-Dehydro-6-deoxoteasterone + 2 Oxygen + 2 [Reduced NADPH---hemoprotein reductase] <=> 3-Dehydroteasterone + 3 H2O + 2 [Oxidized NADPH---hemoprotein reductase] (R07457, EC 1.14.14.179). Catalysed by brassinosteroid 6-oxygenase: 122579005, 122589730.
  Typhasterol => Castasterone. Typhasterol + NADPH + H+ + Oxygen <=> Castasterone + NADP+ + H2O (R07470, EC 1.14.-.-). Catalysed by typhasterol/6-deoxotyphasterol 2alpha-hydroxylase: 122590039, 122596792, 122598478.
  Brassinolide <=> 26-Hydroxybrassinolide (R09762, EC 1.14.-.-). Catalysed by PHYB activation tagged suppressor 1: 122596328.
  Castasterone <=> 26-Hydroxycastasterone (R09761, EC 1.14.-.-). Catalysed by PHYB activation tagged suppressor 1: 122596328.
  6-Deoxoteasterone => Teasterone. 6-Deoxoteasterone + 2 Oxygen + 2 [Reduced NADPH---hemoprotein reductase] <=> Teasterone + 3 H2O + 2 [Oxidized NADPH---hemoprotein reductase] (R07455, EC 1.14.14.179). Catalysed by brassinosteroid 6-oxygenase: 122579005, 122589730.
  6-Deoxoteasterone <=> 3-Dehydro-6-deoxoteasterone. 6-Deoxoteasterone + [Reduced NADPH---hemoprotein reductase] + Oxygen <=> 3-Dehydro-6-deoxoteasterone + [Oxidized NADPH---hemoprotein reductase] + 2 H2O (R12965, EC 1.14.19.79). Catalysed by 3beta,22alpha-dihydroxysteroid 3-dehydrogenase: 122585038, 122586969.
  3-epi-6-Deoxocathasterone => 6-Deoxotyphasterol. 3-epi-6-Deoxocathasterone + [Reduced NADPH---hemoprotein reductase] + Oxygen <=> 6-Deoxotyphasterol + [Oxidized NADPH---hemoprotein reductase] + H2O (R07792, EC 1.14.14.147). Catalysed by 3-epi-6-deoxocathasterone 23-monooxygenase: 122579553; 3-epi-6-deoxocathasterone 23-monooxygenase: 122596266.
  6-Deoxotyphasterol => Typhasterol. 6-Deoxotyphasterol + 2 Oxygen + 2 [Reduced NADPH---hemoprotein reductase] <=> Typhasterol + 3 H2O + 2 [Oxidized NADPH---hemoprotein reductase] (R07458, EC 1.14.14.179). Catalysed by brassinosteroid 6-oxygenase: 122579005, 122589730.
  Campestanol => 6-Deoxocathasterone. Campestanol + Oxygen + [Reduced NADPH---hemoprotein reductase] <=> 6-Deoxocathasterone + [Oxidized NADPH---hemoprotein reductase] + H2O (R07454, EC 1.14.14.178). Catalysed by steroid 22S-hydroxylase: 122579500; steroid 22S-hydroxylase: 122598110.
  6-Oxocampestanol => Cathasterone. 6-Oxocampestanol + Oxygen + NADPH <=> Cathasterone + NADP+ + H2O (R07430, EC 1.14.13.-). Catalysed by steroid 22S-hydroxylase: 122579500.
  Cathasterone => Teasterone. Cathasterone + Oxygen + Reduced acceptor <=> Teasterone + H2O + Acceptor (R07431, EC 1.14.-.-). Catalysed by 3-epi-6-deoxocathasterone 23-monooxygenase: 122579553; 3-epi-6-deoxocathasterone 23-monooxygenase: 122596266.
  Campest-4-en-3-one => (22S)-22-Hydroxycampest-4-en-3-one. Campest-4-en-3-one + Oxygen + [Reduced NADPH---hemoprotein reductase] <=> (22S)-22-Hydroxycampest-4-en-3-one + [Oxidized NADPH---hemoprotein reductase] + H2O (R07452, EC 1.14.14.178). Catalysed by steroid 22S-hydroxylase: 122579500; steroid 22S-hydroxylase: 122598110.
  (22S)-22-Hydroxycampest-4-en-3-one => (22R,23R)-22,23-Dihydroxy-campest-4-en-3-one. (22S)-22-Hydroxycampest-4-en-3-one + [Reduced NADPH---hemoprotein reductase] + Oxygen <=> (22R,23R)-22,23-Dihydroxy-campest-4-en-3-one + [Oxidized NADPH---hemoprotein reductase] + H2O (R07787, EC 1.14.14.147). Catalysed by 3-epi-6-deoxocathasterone 23-monooxygenase: 122579553; 3-epi-6-deoxocathasterone 23-monooxygenase: 122596266.
  22alpha-Hydroxy-campesterol => (22R,23R)-22,23-Dihydroxycampesterol. 22alpha-Hydroxy-campesterol + [Reduced NADPH---hemoprotein reductase] + Oxygen <=> (22R,23R)-22,23-Dihydroxycampesterol + [Oxidized NADPH---hemoprotein reductase] + H2O (R07786, EC 1.14.14.147). Catalysed by 3-epi-6-deoxocathasterone 23-monooxygenase: 122579553; 3-epi-6-deoxocathasterone 23-monooxygenase: 122596266.

Modules complete in this genome
  Castasterone biosynthesis, plants, campesterol => castasterone (M00371)
